(R)-pantothenate biosynthesis in Pseudothauera lacus

Class: Cofactor biosynthesis. Proteins placed by automatic annotation (unreviewed entries).

Sub-pathway: (R)-pantoate from 3-methyl-2-oxobutanoate
Step 1 of 2: 3-methyl-2-oxobutanoate hydroxymethyltransferase (EC 2.1.2.11). Genes: panB (C8261_15535, A0A2T4IBP2)
  (6R)-5,10-methylene-5,6,7,8-tetrahydrofolate + 3-methyl-2-oxobutanoate + H2O = 2-dehydropantoate + (6S)-5,6,7,8-tetrahydrofolate [RHEA:11824]

Sub-pathway: (R)-pantothenate from (R)-pantoate and beta-alanine
Step 1 of 1: pantoate--beta-alanine ligase (AMP-forming) (EC 6.3.2.1). Genes: panC (C8261_15540, A0A2T4IBP5)
  (R)-pantoate + beta-alanine + ATP = (R)-pantothenate + AMP + diphosphate + H(+) [RHEA:10912]
